MapMan bin: Amino acid metabolism > biosynthesis > shikimate family > tryptophan > anthranilate synthase heterodimer > subunit beta
Species: Calamus simplicifolius
Database: MapMan bin assignment (PLAZA 5.0)
Identifier: 4.1.5.3.1.2
Parent bin: Amino acid metabolism > biosynthesis > shikimate family > tryptophan > anthranilate synthase heterodimer

Genes assigned to this bin (2):
- CALSI_Maker00031875
- CALSI_Maker00031873
